Pathway: Cysteine and methionine metabolism - Ensifer sp. PDNC004
KEGG pathway enp00270
Organism: Ensifer sp. PDNC004 (Prokaryotes > Bacteria > Alphaproteobacteria > Ensifer)
Genes are placed on KEGG's reference pathway by orthology. The organism may not use every step.
Class: Metabolism > Amino acid metabolism

Cysteine and methionine are sulfur-containing amino acids. Cysteine is synthesized from serine through different pathways in different organism groups. In bacteria and plants, cysteine is converted from serine (via acetylserine) by transfer of hydrogen sulfide. In animals, methionine-derived homocysteine is used as sulfur source and its condensation product with serine (cystathionine) is converted to cysteine. Cysteine is metabolized to pyruvate in multiple routes. Methionine is an essential amino acid, which animals cannot synthesize. In bacteria and plants, methionine is synthesized from aspartate. S-Adenosylmethionine (SAM), synthesized from methionine and ATP, is a methyl group donor in many important transfer reactions including DNA methylation for regulation of gene expression. SAM may also be used to regenerate methionine in the methionine salvage pathway.

Methionine salvage pathway (module M00034, partly present)
(1) L-Methionine => S-Adenosyl-L-methionine. Orthophosphate + Diphosphate + S-Adenosyl-L-methionine <=> ATP + L-Methionine + H2O (R00177, EC 2.5.1.6). Catalysed by S-adenosylmethionine synthetase: JVX98_20305.
(2) S-Adenosyl-L-methionine => S-Adenosylmethioninamine. S-Adenosyl-L-methionine + H+ <=> S-Adenosylmethioninamine + CO2 (R00178, EC 4.1.1.50). Catalysed by S-adenosylmethionine decarboxylase: speD (JVX98_03525).
(3) S-Adenosylmethioninamine => 5'-Methylthioadenosine. S-Adenosylmethioninamine + Putrescine <=> 5'-Methylthioadenosine + Spermidine (R01920, EC 2.5.1.16). Catalysed by spermidine synthase: JVX98_03545.
(4) 5'-Methylthioadenosine => 5-Methylthio-D-ribose. 5'-Methylthioadenosine + H2O <=> Adenine + 5-Methylthio-D-ribose (R01401, EC 3.2.2.9). Catalysed by adenosylhomocysteine nucleosidase: JVX98_20910.
(5) 5-Methylthio-D-ribose => S-Methyl-5-thio-D-ribose 1-phosphate. ATP + 5-Methylthio-D-ribose <=> ADP + S-Methyl-5-thio-D-ribose 1-phosphate (R04143, EC 2.7.1.100). Catalysed by 5-methylthioribose kinase: JVX98_31535.
* Alternative to steps 4-5: 5'-Methylthioadenosine => S-Methyl-5-thio-D-ribose 1-phosphate. 5'-Methylthioadenosine + Orthophosphate <=> Adenine + S-Methyl-5-thio-D-ribose 1-phosphate (R01402, EC 2.4.2.28). Catalysed by purine-nucleoside/S-methyl-5'-thioadenosine phosphorylase / adenosine deaminase: pgeF (JVX98_27885).
(6) S-Methyl-5-thio-D-ribose 1-phosphate <=> S-Methyl-5-thio-D-ribulose 1-phosphate (R04420, EC 5.3.1.23). Catalysed by methylthioribose-1-phosphate isomerase: mtnA (JVX98_31540).
(7) S-Methyl-5-thio-D-ribulose 1-phosphate => 2,3-Diketo-5-methylthiopentyl-1-phosphate. Reaction R07392. No gene is listed for this step.
(8) 2,3-Diketo-5-methylthiopentyl-1-phosphate => 2-Hydroxy-3-keto-5-methylthiopentenyl-1-phosphate. Reaction R07393. No gene is listed for this step.
(9) 2-Hydroxy-3-keto-5-methylthiopentenyl-1-phosphate => 1,2-Dihydroxy-5-(methylthio)pent-1-en-3-one. Reaction R07394. No gene is listed for this step.
(10) 1,2-Dihydroxy-5-(methylthio)pent-1-en-3-one => 4-Methylthio-2-oxobutanoic acid. Reaction R07364. No gene is listed for this step.
(11) 4-Methylthio-2-oxobutanoic acid => L-Methionine. 4-Methylthio-2-oxobutanoic acid + L-Glutamate <=> L-Methionine + 2-Oxoglutarate (R07396, EC 2.6.1.57). Catalysed by aromatic-amino-acid transaminase: JVX98_20980.

Methionine biosynthesis, aspartate => homoserine => methionine (module M00017, partly present)
(1) L-Aspartate => 4-Phospho-L-aspartate. ATP + L-Aspartate <=> ADP + 4-Phospho-L-aspartate (R00480, EC 2.7.2.4). Catalysed by aspartate kinase: JVX98_26165.
(2) 4-Phospho-L-aspartate => L-Aspartate 4-semialdehyde. L-Aspartate 4-semialdehyde + Orthophosphate + NADP+ <=> 4-Phospho-L-aspartate + NADPH + H+ (R02291, EC 1.2.1.11). Catalysed by aspartate-semialdehyde dehydrogenase: JVX98_22665.
(3) L-Aspartate 4-semialdehyde <=> L-Homoserine. L-Homoserine + NAD+ <=> L-Aspartate 4-semialdehyde + NADH + H+ (R01773, EC 1.1.1.3). Catalysed by homoserine dehydrogenase: JVX98_13960. Alternatively: L-Homoserine + NADP+ <=> L-Aspartate 4-semialdehyde + NADPH + H+ (R01775, EC 1.1.1.3). Catalysed by homoserine dehydrogenase: JVX98_13960.
(4) L-Homoserine <=> O-Succinyl-L-homoserine. Succinyl-CoA + L-Homoserine <=> CoA + O-Succinyl-L-homoserine (R01777, EC 2.3.1.46). Catalysed by homoserine O-succinyltransferase/O-acetyltransferase: JVX98_23410.
(5) O-Succinyl-L-homoserine => L-Cystathionine. Reaction R03260. No gene is listed for this step.
(6) From the product of step 3: L-Homoserine => O-Phospho-L-homoserine. Reaction R01771. No gene is listed for this step.
(7) O-Phospho-L-homoserine => L-Cystathionine. Reaction R13363. No gene is listed for this step.
(8) L-Cystathionine => L-Homocysteine. L-Cystathionine + H2O <=> L-Homocysteine + Ammonia + Pyruvate (R01286, EC 4.4.1.13). Catalysed by cysteine-S-conjugate beta-lyase: JVX98_14365, JVX98_32155.
(9) L-Homocysteine => L-Methionine. 5-Methyltetrahydrofolate + L-Homocysteine <=> Tetrahydrofolate + L-Methionine (R00946, EC 2.1.1.13). Catalysed by 5-methyltetrahydrofolate--homocysteine methyltransferase: JVX98_10775, bmt (JVX98_10920), metH (JVX98_24160). Alternatively: 5-Methyltetrahydropteroyltri-L-glutamate + L-Homocysteine <=> Tetrahydropteroyltri-L-glutamate + L-Methionine (R04405, EC 2.1.1.14). Catalysed by 5-methyltetrahydropteroyltriglutamate--homocysteine methyltransferase: metE (JVX98_05925).

Methionine degradation (module M00035, partly present)
(1) L-Methionine => S-Adenosyl-L-methionine. Reaction R00177 (JVX98_20305), as in step 1 of module M00034.
(2) S-Adenosyl-L-methionine => S-Adenosyl-L-homocysteine. S-Adenosyl-L-methionine + DNA cytosine <=> S-Adenosyl-L-homocysteine + 5-Methylcytosine in DNA (R04858, EC 2.1.1.37). Catalysed by DNA (cytosine-5)-methyltransferase 1: JVX98_13105, JVX98_13435, dcm (JVX98_27070), JVX98_28235.
(3) S-Adenosyl-L-homocysteine => L-Homocysteine. S-Adenosyl-L-homocysteine + H2O <=> Adenosine + L-Homocysteine (R00192, EC 3.13.2.1). Catalysed by adenosylhomocysteinase: JVX98_22335.
(4) L-Serine + L-Homocysteine => L-Cystathionine. Reaction R01290. No gene is listed for this step.

Further reactions
* S-Adenosyl-L-homocysteine => S-Ribosyl-L-homocysteine. S-Adenosyl-L-homocysteine + H2O <=> S-Ribosyl-L-homocysteine + Adenine (R00194, EC 3.2.2.9). Catalysed by adenosylhomocysteine nucleosidase: JVX98_20910.
* L-Serine <=> O-Acetyl-L-serine. L-Serine + Acetyl-CoA <=> O-Acetyl-L-serine + CoA (R00586, EC 2.3.1.30). Catalysed by serine O-acetyltransferase: cysE (JVX98_14345), cysE (JVX98_24775).
* L-Methionine => Methanethiol. L-Methionine + H2O <=> Methanethiol + Ammonia + 2-Oxobutanoate (R00654, EC 4.4.1.11). Catalysed by methionine-gamma-lyase: JVX98_08070.
* Methanethiol => L-Methionine. O-Acetyl-L-homoserine + Methanethiol <=> L-Methionine + Acetate (R00651, EC 2.5.1.49). Catalysed by O-acetylhomoserine (thiol)-lyase: JVX98_02450, JVX98_15675.
* S-Adenosyl-L-methionine => N-Acyl-L-homoserine lactone + 5'-Methylthioadenosine. Acyl-[acyl-carrier protein] + S-Adenosyl-L-methionine <=> Acyl-carrier protein + 5'-Methylthioadenosine + N-Acyl-L-homoserine lactone (R08940, EC 2.3.1.184). Catalysed by acyl homoserine lactone synthase: JVX98_11800.
* S-Methyl-5-thio-D-ribulose 1-phosphate <=> S-Methyl-1-thio-D-xylulose 5-phosphate (R12718, EC 5.3.3.23). Catalysed by S-methyl-5-thioribulose 1-phosphate isomerase: JVX98_31555.
* L-Homoserine => O-Acetyl-L-homoserine. Acetyl-CoA + L-Homoserine <=> CoA + O-Acetyl-L-homoserine (R01776, EC 2.3.1.31). Catalysed by homoserine O-succinyltransferase/O-acetyltransferase: JVX98_23410.
* O-Acetyl-L-homoserine => L-Homocysteine. O-Acetyl-L-homoserine + Hydrogen sulfide <=> L-Homocysteine + Acetate (R01287, EC 2.5.1.49). Catalysed by O-acetylhomoserine (thiol)-lyase: JVX98_02450, JVX98_15675.
* O-Acetyl-L-homoserine => L-Homocysteine. O-Acetyl-L-homoserine + Thiosulfate + Thioredoxin + H+ <=> L-Homocysteine + Sulfite + Thioredoxin disulfide + Acetate (R02026). Catalysed by O-acetylhomoserine (thiol)-lyase: JVX98_02450, JVX98_15675.
* 2-Oxobutanoate <=> (S)-2-Aminobutanoate. (S)-2-Aminobutanoate + 2-Oxoglutarate <=> 2-Oxobutanoate + L-Glutamate (R10991, EC 2.6.1.42). Catalysed by branched-chain amino acid aminotransferase: JVX98_17215, JVX98_27950.
* (S)-2-Aminobutanoate => gamma-L-Glutamyl-L-2-aminobutyrate. ATP + L-Glutamate + (S)-2-Aminobutanoate <=> ADP + Orthophosphate + gamma-L-Glutamyl-L-2-aminobutyrate (R10993, EC 6.3.2.2). Catalysed by glutamate---cysteine ligase: JVX98_18465.
* O-Succinyl-L-homoserine => L-Homocysteine. O-Succinyl-L-homoserine + Hydrogen sulfide <=> L-Homocysteine + Succinate (R01288, EC 2.5.1.-). Catalysed by O-succinylhomoserine sulfhydrylase: JVX98_19795.
* L-Cysteine <=> Pyruvate. L-Cysteine + H2O <=> Hydrogen sulfide + Pyruvate + Ammonia (R00782, EC 4.4.1.13). Catalysed by cysteine-S-conjugate beta-lyase: JVX98_14365, JVX98_32155.
* 3-Sulfino-L-alanine <=> L-Alanine + Sulfur dioxide (R00863, EC 4.1.1.12). Catalysed by aspartate 4-decarboxylase: JVX98_10580.
* 3-Sulfino-L-alanine => 3-Sulfinylpyruvate. 3-Sulfino-L-alanine + 2-Oxoglutarate <=> 3-Sulfinylpyruvate + L-Glutamate (R02619, EC 2.6.1.1). Catalysed by aspartate aminotransferase: JVX98_22800, JVX98_28015.
* Mercaptopyruvate => Pyruvate. Mercaptopyruvate + Thioredoxin <=> Hydrogen sulfide + Pyruvate + Thioredoxin disulfide (R03105, EC 2.8.1.2). Catalysed by thiosulfate/3-mercaptopyruvate sulfurtransferase: sseA (JVX98_13515).
* L-Cysteine <=> Mercaptopyruvate. L-Cysteine + 2-Oxoglutarate <=> Mercaptopyruvate + Glutamate (R00896, EC 2.6.1.1). Catalysed by aspartate aminotransferase: JVX98_22800, JVX98_28015.
* L-Cysteate <=> 3-Sulfopyruvate. L-Cysteate + 2-Oxoglutarate <=> 3-Sulfopyruvate + L-Glutamate (R02433, EC 2.6.1.1). Catalysed by aspartate aminotransferase: JVX98_22800, JVX98_28015.
* L-Cysteine <=> D-Cysteine (R00903, EC 5.1.1.10). Catalysed by amino-acid racemase: JVX98_04440.
* L-Cystine => Thiocysteine. L-Cystine + H2O <=> Pyruvate + Ammonia + Thiocysteine (R02408, EC 4.4.1.13). Catalysed by cysteine-S-conjugate beta-lyase: JVX98_14365, JVX98_32155.
* L-Serine => Dehydroalanine. L-Serine <=> Dehydroalanine + H2O (R00590, EC 4.3.1.17). Catalysed by L-serine dehydratase: JVX98_14825; L-serine/L-threonine ammonia-lyase: JVX98_09460.
* O-Phospho-L-serine <=> 3-Phosphonooxypyruvate. O-Phospho-L-serine + 2-Oxoglutarate <=> 3-Phosphonooxypyruvate + L-Glutamate (R04173, EC 2.6.1.52). Catalysed by phosphoserine aminotransferase: JVX98_25570.
* 3-Phosphonooxypyruvate <=> 3-Phospho-D-glycerate. 3-Phospho-D-glycerate + NAD+ <=> 3-Phosphonooxypyruvate + NADH + H+ (R01513, EC 1.1.1.95). Catalysed by D-3-phosphoglycerate dehydrogenase / 2-oxoglutarate reductase: JVX98_06775, JVX98_08430, JVX98_25575, serA (JVX98_31615).
* L-Methionine S-oxide => L-Methionine. L-Methionine + Thioredoxin disulfide + H2O <=> L-Methionine S-oxide + Thioredoxin (R02025, EC 1.8.4.14). Catalysed by L-methionine (R)-S-oxide reductase: JVX98_06360.
* (2R)-3-Sulfolactate <=> 3-Sulfopyruvate. (2R)-3-Sulfolactate + NAD+ <=> 3-Sulfopyruvate + NADH + H+ (R07136, EC 1.1.1.37). Catalysed by malate dehydrogenase: mdh (JVX98_23740).

Other genes on the map
* JVX98_13505: cysteine synthase
* cysK (JVX98_20750): cysteine synthase

Modules complete in this genome
* Cysteine biosynthesis, serine => cysteine (M00021)
